Fructose and mannose metabolism in Bacteroides fragilis ERR2221298
Subsystem of AGORA2 Bacteroides fragilis ERR2221298, a genome-scale metabolic model of Bacteroides fragilis ERR2221298, version 2.01. It holds 13 reactions and 17 genes.

1. D-Fructose 1-Phosphate D-Glyceraldehyde-3-Phosphate-Lyase (FBA2), EC 4.1.2.13
   D-Fructose 1-phosphate <-> Dihydroxyacetone phosphate + D-Glyceraldehyde  (cytosol)
   Genes: ERR2221298.contigs.RAST.CDS.3713

2. L-fuculose 1-phosphate aldolase (FCLPA), EC 4.1.2.17
   L-Fuculose 1-phosphate <-> Dihydroxyacetone phosphate + (S)-lactaldehyde  (cytosol)
   Genes: ERR2221298.contigs.RAST.CDS.2656

3. L-fucose isomerase (FCI), EC 5.3.1.25
   L-fucose <-> L-fuculose  (cytosol)
   Genes: ERR2221298.contigs.RAST.CDS.2654

4. L-fuculokinase (FCLK), EC 2.7.1.51
   ATP + L-fuculose -> ADP + L-Fuculose 1-phosphate + H+  (cytosol)
   Genes: ERR2221298.contigs.RAST.CDS.2657

5. Hexokinase (D-Mannose:ATP) (HEX4), EC 2.7.1.1, 2.7.1.7
   ATP + D-Mannose -> ADP + H+ + D-Mannose 6-phosphate  (cytosol)

6. Mannose-6-Phosphate Isomerase (MAN6PI), EC 5.3.1.8
   D-Mannose 6-phosphate <-> D-Fructose 6-phosphate  (cytosol)
   Genes: ERR2221298.contigs.RAST.CDS.1501

7. Phosphomannomutase (PMANM), EC 5.4.2.8
   D-Mannose 1-phosphate <-> D-Mannose 6-phosphate  (cytosol)
   Genes: ERR2221298.contigs.RAST.CDS.3425

8. Mannose-1-Phosphate Guanylyltransferase (GDP) (MAN1PT2), EC 2.7.7.22
   GDP + H+ + D-Mannose 1-phosphate -> GDP-alpha-D-mannose(2-) + phosphate  (cytosol)
   Genes: ERR2221298.contigs.RAST.CDS.1699 or ERR2221298.contigs.RAST.CDS.2809

9. GDP-D-Mannose Dehydratase (GMAND), EC 4.2.1.47
   GDP-alpha-D-mannose(2-) -> GDP-4-dehydro-6-deoxy-alpha-D-mannose(2-) + H2O  (cytosol)
   Genes: ERR2221298.contigs.RAST.CDS.710

10. GDP-L-Fucose Synthase (GFUCS), EC 1.1.1.271
   GDP-4-dehydro-6-deoxy-alpha-D-mannose(2-) + H+ + NADPH -> GDP-L-fucose(2-) + NADP+  (cytosol)
   Genes: ERR2221298.contigs.RAST.CDS.711

11. Alpha-galactosidase (EC 3.2.1.22) (MANA4)
   H2O + mannotriose (beta-1,4) <-> D-Galactose + Melibiose  (cytosol)
   Genes: ERR2221298.contigs.RAST.CDS.1839 or ERR2221298.contigs.RAST.CDS.2678 or ERR2221298.contigs.RAST.CDS.475 or ERR2221298.contigs.RAST.CDS.2672

12. xylose isomerase (XYLI2), EC 5.3.1.5
   D-glucose <-> D-Fructose  (cytosol)
   Genes: ERR2221298.contigs.RAST.CDS.4377

13. Hexokinase (D-Fructose:ATP) (HEX7), EC 2.7.1.1, 2.7.1.4
   ATP + D-Fructose -> ADP + D-Fructose 6-phosphate + H+  (cytosol)
   Genes: ERR2221298.contigs.RAST.CDS.2573 or ERR2221298.contigs.RAST.CDS.3752

Genes: ERR2221298.contigs.RAST.CDS.3713, ERR2221298.contigs.RAST.CDS.2654, ERR2221298.contigs.RAST.CDS.2657, ERR2221298.contigs.RAST.CDS.2656, ERR2221298.contigs.RAST.CDS.711, ERR2221298.contigs.RAST.CDS.710, ERR2221298.contigs.RAST.CDS.2573, ERR2221298.contigs.RAST.CDS.3752, ERR2221298.contigs.RAST.CDS.1699, ERR2221298.contigs.RAST.CDS.2809, ERR2221298.contigs.RAST.CDS.1501, ERR2221298.contigs.RAST.CDS.1839, ERR2221298.contigs.RAST.CDS.2678, ERR2221298.contigs.RAST.CDS.475, ERR2221298.contigs.RAST.CDS.2672, ERR2221298.contigs.RAST.CDS.3425, ERR2221298.contigs.RAST.CDS.4377